Glycolysis / Gluconeogenesis - Acetilactobacillus jinshanensis
KEGG pathway lji00010
Organism: Acetilactobacillus jinshanensis (Prokaryotes > Bacteria > Bacilli > Acetilactobacillus)
Derived from the reference map by orthology, which does not show that the pathway is active here.
Class: Metabolism > Carbohydrate metabolism

Glycolysis, core module involving three-carbon compounds (module M00002, complete in this genome)
Step 1: Glycerone phosphate <=> D-Glyceraldehyde 3-phosphate. D-Glyceraldehyde 3-phosphate <=> Glycerone phosphate (R01015, EC 5.3.1.1). Catalysed by triosephosphate isomerase (TIM): ELX58_06755.
Step 2: D-Glyceraldehyde 3-phosphate <=> 3-Phospho-D-glyceroyl phosphate. D-Glyceraldehyde 3-phosphate + Orthophosphate + NAD+ <=> 3-Phospho-D-glyceroyl phosphate + NADH + H+ (R01061, EC 1.2.1.12). Catalysed by glyceraldehyde 3-phosphate dehydrogenase (phosphorylating): gap (ELX58_06765).
Step 3: 3-Phospho-D-glyceroyl phosphate <=> 3-Phospho-D-glycerate. ATP + 3-Phospho-D-glycerate <=> ADP + 3-Phospho-D-glyceroyl phosphate (R01512, EC 2.7.2.3). Catalysed by phosphoglycerate kinase: ELX58_06760.
Step 4: 3-Phospho-D-glycerate <=> 2-Phospho-D-glycerate. 2-Phospho-D-glycerate <=> 3-Phospho-D-glycerate (R01518, EC 5.4.2.11). Catalysed by 2,3-bisphosphoglycerate-dependent phosphoglycerate mutase: ELX58_00655, ELX58_07080.
Step 5: 2-Phospho-D-glycerate <=> Phosphoenolpyruvate. 2-Phospho-D-glycerate <=> Phosphoenolpyruvate + H2O (R00658, EC 4.2.1.11). Catalysed by enolase 1/2/3: ELX58_03840.
Step 6: Phosphoenolpyruvate => Pyruvate. ATP + Pyruvate <=> ADP + Phosphoenolpyruvate (R00200, EC 2.7.1.40). Catalysed by pyruvate kinase: pyk (ELX58_02295), pyk (ELX58_06015).

Glycolysis (Embden-Meyerhof pathway), glucose => pyruvate (module M00001, partly present)
Step 1: alpha-D-Glucose => alpha-D-Glucose 6-phosphate. ATP + alpha-D-Glucose <=> ADP + alpha-D-Glucose 6-phosphate (R01786, EC 2.7.1.2). Catalysed by glucokinase: ELX58_05780.
Step 2: alpha-D-Glucose 6-phosphate <=> D-Fructose 6-phosphate (R13199, EC 5.3.1.9). Catalysed by glucose-6-phosphate isomerase: ELX58_04780.
Step 3: D-Fructose 6-phosphate => D-Fructose 1,6-bisphosphate. Reaction R00756 or R05805. No gene is listed for this step.
Step 4: D-Fructose 1,6-bisphosphate <=> Glycerone phosphate + D-Glyceraldehyde 3-phosphate. Reaction R01068. No gene is listed for this step.
Step 5: Glycerone phosphate <=> D-Glyceraldehyde 3-phosphate. Reaction R01015 (ELX58_06755), as in step 1 of module M00002.
Step 6: D-Glyceraldehyde 3-phosphate <=> 3-Phospho-D-glyceroyl phosphate. Reaction R01061 (gap), as in step 2 of module M00002.
Step 7: 3-Phospho-D-glyceroyl phosphate <=> 3-Phospho-D-glycerate. Reaction R01512 (ELX58_06760), as in step 3 of module M00002.
Step 8: 3-Phospho-D-glycerate <=> 2-Phospho-D-glycerate. Reaction R01518 (ELX58_00655, ELX58_07080), as in step 4 of module M00002.
Step 9: 2-Phospho-D-glycerate <=> Phosphoenolpyruvate. Reaction R00658 (ELX58_03840), as in step 5 of module M00002.
Step 10: Phosphoenolpyruvate => Pyruvate. Reaction R00200 (pyk), as in step 6 of module M00002.

Further reactions
- beta-D-Glucose => beta-D-Glucose 6-phosphate. ATP + beta-D-Glucose <=> ADP + beta-D-Glucose 6-phosphate (R01600, EC 2.7.1.2). Catalysed by glucokinase: ELX58_05780.
- alpha-D-Glucose 6-phosphate <=> beta-D-Glucose 6-phosphate (R02739, EC 5.3.1.9). Catalysed by glucose-6-phosphate isomerase: ELX58_04780.
- alpha-D-Glucose 6-phosphate <=> beta-D-Fructose 6-phosphate (R02740, EC 5.3.1.9). Catalysed by glucose-6-phosphate isomerase: ELX58_04780.
- (S)-Lactate <=> Pyruvate. (S)-Lactate + NAD+ <=> Pyruvate + NADH + H+ (R00703, EC 1.1.1.27). Catalysed by L-lactate dehydrogenase: ELX58_04080, ELX58_04950.
- Ethanol <=> Acetaldehyde. Ethanol + NAD+ <=> Acetaldehyde + NADH + H+ (R00754, EC 1.1.1.1). Catalysed by alcohol dehydrogenase, propanol-preferring: ELX58_02650.
- D-Glucose 1-phosphate <=> alpha-D-Glucose 6-phosphate (R00959, EC 5.4.2.2). Catalysed by phosphoglucomutase: ELX58_00495.

Modules complete in this genome
- Glycolysis, core module involving three-carbon compounds (M00002)
